A KEGG organism pathway
Organism: Mucilaginibacter gossypii (Prokaryotes > Bacteria > Bacteroidota > Mucilaginibacter)
Projected from a reference pathway through KEGG orthologs, so not all of it need apply to this organism.

[Reaction sequence 1]
(1) Pyruvate + Thiamin diphosphate => 2-(alpha-Hydroxyethyl)thiamine diphosphate. Pyruvate + Thiamin diphosphate <=> 2-(alpha-Hydroxyethyl)thiamine diphosphate + CO2 (R00014, EC 1.2.4.1). Catalysed by pyruvate dehydrogenase E1 component subunit alpha: pdhA (DIU38_029190); pyruvate dehydrogenase E1 component subunit beta: DIU38_029005.
(2) 2-(alpha-Hydroxyethyl)thiamine diphosphate + Enzyme N6-(lipoyl)lysine <=> [Dihydrolipoyllysine-residue acetyltransferase] S-acetyldihydrolipoyllysine + Thiamin diphosphate (R03270, EC 1.2.4.1). Catalysed by pyruvate dehydrogenase E1 component subunit alpha: pdhA; pyruvate dehydrogenase E1 component subunit beta: DIU38_029005.
(3) [Dihydrolipoyllysine-residue acetyltransferase] S-acetyldihydrolipoyllysine <=> Acetyl-CoA + Enzyme N6-(dihydrolipoyl)lysine. Acetyl-CoA + Enzyme N6-(dihydrolipoyl)lysine <=> CoA + [Dihydrolipoyllysine-residue acetyltransferase] S-acetyldihydrolipoyllysine (R02569, EC 2.3.1.12). Catalysed by pyruvate dehydrogenase E2 component (dihydrolipoyllysine-residue acetyltransferase): DIU38_029195.
  Alternative to steps 1-3: Pyruvate => Acetyl-CoA. Pyruvate + CoA + NAD+ <=> Acetyl-CoA + CO2 + NADH + H+ (R00209, EC 1.2.1.104). Catalysed by pyruvate dehydrogenase E1 component subunit alpha: pdhA; pyruvate dehydrogenase E1 component subunit beta: DIU38_029005; dihydrolipoyl dehydrogenase: lpdA (DIU38_003685), lpdA (DIU38_030930); pyruvate dehydrogenase E2 component (dihydrolipoyllysine-residue acetyltransferase): DIU38_029195.
(4) Enzyme N6-(dihydrolipoyl)lysine <=> Enzyme N6-(lipoyl)lysine. Enzyme N6-(dihydrolipoyl)lysine + NAD+ <=> Enzyme N6-(lipoyl)lysine + NADH + H+ (R07618, EC 1.8.1.4). Catalysed by dihydrolipoyl dehydrogenase: lpdA.

[Reaction sequence 2]
(1) Acetyl-CoA <=> Acetyl phosphate. Acetyl-CoA + Orthophosphate <=> CoA + Acetyl phosphate (R00230, EC 2.3.1.8). Catalysed by phosphate acetyltransferase: DIU38_012215.
(2) Acetyl phosphate <=> Acetate. ATP + Acetate <=> ADP + Acetyl phosphate (R00315, EC 2.7.2.1). Catalysed by acetate kinase: DIU38_012210.

[Reaction sequence 3 (genes listed for only part of it)]
(1) Phosphoenolpyruvate => Oxaloacetate. Orthophosphate + Oxaloacetate <=> H2O + Phosphoenolpyruvate + CO2 (R00345, EC 4.1.1.31). Catalysed by phosphoenolpyruvate carboxylase: DIU38_006845.
(2) Oxaloacetate <=> (S)-Malate. Reaction R00343. No gene is listed for this step.
(3) (S)-Malate <=> Pyruvate + CO2. (S)-Malate + NADP+ <=> Pyruvate + CO2 + NADPH + H+ (R00216, EC 1.1.1.40). Catalysed by malate dehydrogenase (oxaloacetate-decarboxylating)(NADP+): DIU38_021270.
(4) Pyruvate <=> Phosphoenolpyruvate. Reaction R00206. No gene is listed for this step.

[Further reactions]
  Pyruvate <=> Phosphoenolpyruvate. ATP + Pyruvate + H2O <=> AMP + Phosphoenolpyruvate + Orthophosphate (R00199, EC 2.7.9.2). Catalysed by pyruvate, water dikinase: ppsA (DIU38_001810), ppsA (DIU38_008580).
  Phosphoenolpyruvate => Pyruvate. ATP + Pyruvate <=> ADP + Phosphoenolpyruvate (R00200, EC 2.7.1.40). Catalysed by pyruvate kinase: pyk (DIU38_023470).
  Acetyl phosphate => Acetate. Acetyl phosphate + H2O <=> Acetate + Orthophosphate (R00317, EC 3.6.1.7). Catalysed by acylphosphatase: DIU38_021325.
  Acetate <=> Acetyl adenylate. ATP + Acetate <=> Diphosphate + Acetyl adenylate (R00316, EC 6.2.1.1). Catalysed by acetyl-CoA synthetase: acs (DIU38_028250).
  Acetyl adenylate <=> Acetyl-CoA. Acetyl adenylate + CoA <=> AMP + Acetyl-CoA (R00236, EC 6.2.1.1). Catalysed by acetyl-CoA synthetase: acs.
  Acetyl-CoA => Acetoacetyl-CoA. 2 Acetyl-CoA <=> CoA + Acetoacetyl-CoA (R00238, EC 2.3.1.9). Catalysed by acetyl-CoA C-acetyltransferase: DIU38_005490.
  Pyruvate => Acetate. Pyruvate + Ubiquinone + H2O <=> Acetate + Ubiquinol + CO2 (R03145, EC 1.2.5.1). Catalysed by pyruvate dehydrogenase (quinone): DIU38_009635, DIU38_012120.
  Acetyl-CoA => Malonyl-CoA. ATP + Acetyl-CoA + HCO3- <=> ADP + Orthophosphate + Malonyl-CoA (R00742, EC 6.4.1.2). Catalysed by acetyl-CoA carboxylase, biotin carboxylase subunit: accC (DIU38_007080), accC (DIU38_023415); acetyl-CoA carboxylase carboxyl transferase subunit alpha: DIU38_032190; acetyl-CoA carboxylase carboxyl transferase subunit beta: DIU38_006955; acetyl-CoA carboxylase biotin carboxyl carrier protein: accB (DIU38_023410).
  Acetyl-CoA => alpha-Isopropylmalate. alpha-Isopropylmalate + CoA <=> Acetyl-CoA + 3-Methyl-2-oxobutanoic acid + H2O (R01213, EC 2.3.3.13). Catalysed by 2-isopropylmalate synthase: DIU38_021030.
  (R)-Lactate <=> Pyruvate. (R)-Lactate + NAD+ <=> Pyruvate + NADH + H+ (R00704, EC 1.1.1.28). Catalysed by D-lactate dehydrogenase: DIU38_002675.
  Phosphoenolpyruvate => Pyruvate. Nucleoside triphosphate + Pyruvate <=> NDP + Phosphoenolpyruvate (R02320, EC 2.7.1.40). Catalysed by pyruvate kinase: pyk.
  (S)-Malate <=> Fumarate. (S)-Malate <=> Fumarate + H2O (R01082, EC 4.2.1.2). Catalysed by fumarate hydratase, class II: fumC (DIU38_029675).
  (S)-Malate <=> Oxaloacetate. (S)-Malate + FAD <=> Oxaloacetate + FADH2 (R01257, EC 1.1.5.4). Catalysed by malate dehydrogenase (quinone): DIU38_010070.
  Ethanol <=> Acetaldehyde. Ethanol + NADP+ <=> Acetaldehyde + NADPH + H+ (R00746, EC 1.1.1.2). Catalysed by alcohol dehydrogenase (NADP+): DIU38_003445; alcohol dehydrogenase (NADP+): DIU38_015105, DIU38_016700, DIU38_027590.
  Acetaldehyde <=> Acetate. Acetaldehyde + NAD+ + H2O <=> Acetate + NADH + H+ (R00710, EC 1.2.1.3). Catalysed by aldehyde dehydrogenase (NAD+): DIU38_027715.
  Acetaldehyde <=> Acetate. Acetaldehyde + NADP+ + H2O <=> Acetate + NADPH + H+ (R00711, EC 1.2.1.-). Catalysed by aldehyde dehydrogenase: DIU38_012825.
  Ethanol <=> Acetaldehyde. Ethanol + NAD+ <=> Acetaldehyde + NADH + H+ (R00754, EC 1.1.1.1). Catalysed by alcohol dehydrogenase, propanol-preferring: adhP (DIU38_002610), DIU38_008550.
  (R)-S-Lactoylglutathione => (R)-Lactate. (R)-S-Lactoylglutathione + H2O <=> Glutathione + (R)-Lactate (R01736, EC 3.1.2.6). Catalysed by hydroxyacylglutathione hydrolase: DIU38_028520.
  (R)-S-Lactoylglutathione <=> Methylglyoxal. (R)-S-Lactoylglutathione <=> Glutathione + Methylglyoxal (R02530, EC 4.4.1.5). Catalysed by lactoylglutathione lyase: DIU38_014530, DIU38_029540.

[Other genes on the map]
  DIU38_001345: MBL fold metallo-hydrolase
  DIU38_001690: MBL fold metallo-hydrolase

The pathway described above: Pyruvate metabolism - Mucilaginibacter gossypii
KEGG pathway mgos00620
Class: Metabolism > Carbohydrate metabolism

[Modules complete in this genome]
  Phosphate acetyltransferase-acetate kinase pathway, acetyl-CoA => acetate (M00579)
  Pyruvate oxidation, pyruvate => acetyl-CoA (M00307)
